phosphatidylcholine biosynthesis IV

Organism: Zea mays B97
Source: MaizeGDB_E2P2_B97 E2P2 pathway table (computationally predicted pathway/genome database)

Identifier: PWY4FS-4
Pathway class: Phosphatidylcholine Biosynthesis
Evidence in the reference record: experimental
References: PMID 7998981, 16666464, 16666397

Summary (from the reference record of this pathway):
Phosphatidylcholine is one of the major constituents of membrane phospholipids (see superpathway of phospholipid biosynthesis II (plants)). The phosphatidylcholine biosynthetic pathways vary among different organisms. There are at least four alternative routes have been reported in plants. Two additional routes were reported in animals[PMID 438165] and bacteria[PMID 10858449]. 1) The Kennedy pathway (phosphatidylcholine biosynthesis I) depends on choline kinase and on the availability of choline. 2) The second pathway (phosphatidylcholine biosynthesis II) depends on three consecutive N-methylation steps that are carried out on phospho-bases, phosphoethanolamine, phospho-N-methylethanolamine, and phospho-N-dimethylethanolamine. 3) The third pathway (phosphatidylcholine biosynthesis IV) depends on an initial N-methylation with phospho-base phosphoethanolamine, and followed by two downstream N-methylations on phosphatidyl-bases, phosphatidyl-N-methylethanolamine and phosphatidyl-N-dimethylethanolamine. In plants, phosphatidyl-N-methylethanolamine is believed to be derived from CDP-methylethanolamine, whereas in animals, it is a direct methylation product from phosphatidylethanolamine[PMID 438165]. 4) The forth pathway (depicted here) depends on two N-methylations with phospho-base phosphoethanolamine and phospho-N-methylethanolamine, followed by a downstream N-methylation on phosphatidyl-base phosphatidyl-N-dimethylethanolamine. Radio tracer experiments with crude cell extracts suggested such a pathway in carrot[PMID 16666464] and in olive[PMID 7998981].

Steps:
1. S-adenosyl-L-methionine + O-phosphoethanolamine => H+ + S-adenosyl-L-homocysteine + N-methylethanolamine phosphate (EC 2.1.1.103; 2.1.1.103-RXN)
   enzyme: phosphoethanolamine N-methyltransferase, encoded by Zm00018ab048350, Zm00018ab152680, Zm00018ab153770, Zm00018ab161080, Zm00018ab230490, Zm00018ab232460, Zm00018ab308750, Zm00018ab358310, Zm00018ab363200, Zm00018ab378530, Zm00018ab385350, Zm00018ab438780
2. S-adenosyl-L-methionine + N-methylethanolamine phosphate => H+ + N-dimethylethanolamine phosphate + S-adenosyl-L-homocysteine (EC 2.1.1.103; RXN-5642)
   no enzyme is linked to this step in the database
3. H+ + N-dimethylethanolamine phosphate + CTP => CDP-N-dimethylethanolamine + diphosphate (EC 2.7.7; RXN4FS-3)
   no enzyme is linked to this step in the database
4. CDP-N-dimethylethanolamine + a 1,2-diacyl-sn-glycerol => a phosphatidyl-N-dimethylethanolamine + CMP + H+ (EC 2.7.8; RXN4FS-4)
   no enzyme is linked to this step in the database
5. S-adenosyl-L-methionine + a phosphatidyl-N-dimethylethanolamine => a phosphatidylcholine + S-adenosyl-L-homocysteine + H+ (EC 2.1.1.71; RXN4FS-2)
   enzyme: phosphatidyl-N-methylethanolamine N-methyltransferase, encoded by Zm00018ab191620

Genes (13): Zm00018ab048350, Zm00018ab152680, Zm00018ab153770, Zm00018ab161080, Zm00018ab230490, Zm00018ab232460, Zm00018ab308750, Zm00018ab358310, Zm00018ab363200, Zm00018ab378530, Zm00018ab385350, Zm00018ab438780, Zm00018ab191620
